Carbohydrate-active enzymes of one genome, by CAZy family (locus or protein name [GenBank protein]).
Glycoside Hydrolases (GH) in 26 proteins; GlycosylTransferases (GT) in 21 proteins; Carbohydrate Esterases (CE) in 3 proteins; Carbohydrate-Binding Modules (CBM) in 14 proteins

GH1 (1): QR90_07865 [AIZ45048.1]
GH3 (2): QR90_02185 [AIZ44174.1]; QR90_09235 [AIZ46570.1]
GH4 (1): QR90_05640 [AIZ44690.1]
GH13 (7): QR90_05280 [AIZ44628.1]; QR90_10480 [AIZ45423.1]; QR90_12490 [AIZ45717.1]; QR90_04310 [AIZ46461.1]; QR90_06345 [AIZ46507.1]; QR90_11915 [AIZ46646.1]; QR90_10895 [AIZ45480.1]
GH20 (1): QR90_09245 [AIZ46571.1]
GH36 (1): QR90_01655 [AIZ44096.1]
GH38 (1): QR90_02155 [AIZ44168.1]
GH42 (1): QR90_01660 [AIZ44097.1]
GH43 (2): QR90_14215 [AIZ46702.1]; QR90_14210 [AIZ45975.1]
GH43+CBM91 (1): QR90_07860 [AIZ46533.1]
GH77 (1): QR90_10735 [AIZ45461.1]
GH114 (2): QR90_02630 [AIZ44240.1]; QR90_09765 [AIZ45324.1]
GH133 (1): QR90_00795 [AIZ46328.1]
GHnc (1): QR90_07870 [AIZ45049.1]
GT2 (3): QR90_00775 [AIZ46326.1]; QR90_11965 [AIZ46648.1]; QR90_03590 [AIZ44381.1]
GT4 (7): QR90_00770 [AIZ43983.1]; QR90_08125 [AIZ45089.1]; QR90_12675 [AIZ45743.1]; QR90_13630 [AIZ45886.1]; QR90_15305 [AIZ46131.1]; QR90_07925 [AIZ46534.1]; QR90_15310 [AIZ46731.1]
GT5 (1): QR90_09455 [AIZ45276.1]
GT26 (2): QR90_00915 [AIZ46336.1]; QR90_07565 [AIZ45001.1]
GT28 (2): QR90_04140 [AIZ44461.1]; QR90_14040 [AIZ45949.1]
GT35 (1): QR90_10330 [AIZ45402.1]
GT51 (3): QR90_02875 [AIZ44281.1]; QR90_11100 [AIZ45513.1]; QR90_01530 [AIZ46358.1]
GT119 (1): QR90_14280 [AIZ46704.1]
GT121 (1): QR90_06795 [AIZ44876.1]
CE4 (2): QR90_14045 [AIZ45950.1]; QR90_09900 [AIZ46585.1]
CE14 (1): QR90_07655 [AIZ45017.1]
CBM41+CBM41+CBM48+GH13 (1): QR90_15065 [AIZ46103.1]
CBM48+GH13 (2): QR90_05290 [AIZ44630.1]; QR90_05285 [AIZ44629.1]
CBM50 (4): QR90_11170 [AIZ45523.1]; QR90_12065 [AIZ45654.1]; QR90_06000 [AIZ44747.1]; QR90_07950 [AIZ46536.1]
CBM50+CBM50 (2): QR90_05140 [AIZ46481.1]; QR90_06925 [AIZ44899.1]
CBM50+CBM50+CBM50 (1): QR90_05705 [AIZ44701.1]
CBM51 (2): QR90_15175 [AIZ46113.1]; QR90_16360 [AIZ46282.1]

Together, these records describe Deinococcus swuensis DY59.